MapMan bin: Chromatin organisation > DNA methylation > RNA-directed DNA methylation (RdDM) pathway > regulatory protein (IDN/IDP)
Species: Physcomitrium patens
Database: MapMan bin assignment (PLAZA 5.0)
Identifier: 12.5.1.4
Parent bin: Chromatin organisation > DNA methylation > RNA-directed DNA methylation (RdDM) pathway

Genes assigned to this bin (4):
- LOC112274062 (factor of DNA methylation 2)
- LOC112283096 (protein INVOLVED IN DE NOVO 2)
- LOC112290422 (protein INVOLVED IN DE NOVO 2)
- Pp3c21_20330
